Organism: Capsicum annuum
Source: MapMan bin assignment (PLAZA 5.0)

Genes assigned to this bin (7):
CAN.G176.18, CAN.G200.11, CAN.G325.5, CAN.G399.10, CAN.G532.24, CAN.G78.113, CAN.G84.26

MapMan bin: Cell cycle organisation > cytokinesis > phragmoplast disassembly > NACK-PQR signalling pathway > MAP-kinase (NRK/MPK)
Identifier: 13.4.4.1.4
Parent bin: Cell cycle organisation > cytokinesis > phragmoplast disassembly > NACK-PQR signalling pathway
